Acylcarnitine Tridec-8-enoylcarnitine (SMP0124103, PW125559)

Organism: Homo sapiens
Category: Metabolite Pathway / Metabolic

Summary:
Tridec-8-enoylcarnitine is an acylcarnitine. The general role of acylcarnitines is to transport acyl-groups, organic acids and fatty acids, from the cytoplasm into the mitochondria so that they can be broken down to produce energy. As part of this process, tridec-8-enoic acid is first transported into the cell via the long-chain fatty acid transport protein 1 (FATP1). Once inside the cell it undergoes a reaction to form an acyl-CoA derivative called tridec-8-enoyl-CoA. This reaction is facilitated by the long-chain fatty-acid CoA ligase 1 protein, which adds a CoA moiety to appropriate acyl groups. Many acyl-CoA groups will then further react with other zwitterionic compounds such as carnitine (to form acylcarnitines) and amino acids (to form acyl amides). The carnitine needed to form acylcarnitines inside the cell is transported into the cell by the organic cation/carnitine transporter 2. In forming an acylcarnitine derivative, tridec-8-enoyl-CoA reacts with L-carnitine to form tridec-8-enoylcarnitine. This reaction is catalyzed by carnitine O-palmitoyltransferase. This enzyme resides in the mitochondrial outer membrane. While this reaction takes place, the tridec-8-enoylcarnitine is moved into the mitochondrial intermembrane space. Following the reaction, the newly synthesized acylcarnitine is transported into the mitochondrial matrix by a mitochondrial carnitine/acylcarnitine carrier protein found in the mitochondrial inner membrane. Once in the matrix, tridec-8-enoylcarnitine can react with the carnitine O-palmitoyltransferase 2 enzyme found in the mitochondrial inner membrane to once again form tridec-8-enoyl-CoA and L-carnitine. Tridec-8-enoyl-CoA then enters into the mitochondrial beta-oxidation pathway to form aceytl-CoA. Acetyl-CoA can go on to enter the TCA cycle, or it can react with L-carnitine to form L-acetylcarnitine in a reaction catalyzed by Carnitine O-acetyltransferase. This reaction can occur in both directions, and L-acetylcarnitine and CoA can react to form acetyl-CoA and L-carnitine in certain circumstances. Finally, acetyl-CoA in the cytosol can be catalyzed by acetyl-CoA carboxylase 1 to form malonyl-CoA, which inhibits the action of carnitine O-palmitoyltransferase 1, thereby preventing tridec-8-enoylcarnitine from forming and thereby preventing it from being transported into the mitochondria.

Proteins:
Carnitine O-palmitoyltransferase 1, liver isoform (CPT1A, P50416); Long-chain fatty acid transport protein 1 (SLC27A1, Q6PCB7); Mitochondrial carnitine/acylcarnitine carrier protein (SLC25A20, O43772); Long-chain-fatty-acid--CoA ligase 1 (ACSL1, P33121); Acetyl-CoA carboxylase 1 (ACACA, Q13085); Malonyl-CoA decarboxylase, mitochondrial (MLYCD, O95822); Carnitine O-palmitoyltransferase 2, mitochondrial (CPT2, P23786); Carnitine O-acetyltransferase (CRAT, P43155); Transporter

Genes in the diagram:
SLC22A5

Compounds and other labels in the diagram:
Acetyl-CoA; Adenosine monophosphate; Adenosine triphosphate; Biotin; Carbon dioxide; Coenzyme A; Fatty Acids; L-Acetylcarnitine; L-Carnitine; Magnesium; Malonyl-CoA; Manganese; Pyrophosphate

Reactions among these elements:
1. Malonyl-CoA => Acetyl-CoA + Carbon dioxide; catalysed by Malonyl-CoA decarboxylase, mitochondrial (MLYCD)
2. Acetyl-CoA + L-Carnitine <=> L-Acetylcarnitine + Coenzyme A; catalysed by Carnitine O-acetyltransferase (CRAT)
3. L-Acetylcarnitine + L-Carnitine => Acetyl-CoA + Coenzyme A; catalysed by Carnitine O-acetyltransferase (CRAT)
4. Acetyl-CoA => Malonyl-CoA; catalysed by Acetyl-CoA carboxylase 1 (ACACA)

References:
PMID 1607358, PMID 8584017, PMID 14702039, PMID 12189492, PMID 7892212